Solute transport > channels > VIC superfamily > cation channel (DMI1)
Triticum aestivum, MapMan bin assignment (PLAZA 5.0)

Identifier: 24.3.2.5
Parent bin: Solute transport > channels > VIC superfamily

Genes assigned to this bin (9):
- LOC123043410 (putative ion channel POLLUX-like 2)
- LOC123062744 (probable ion channel POLLUX)
- LOC123071565 (probable ion channel POLLUX)
- LOC123079901 (probable ion channel POLLUX)
- LOC123087666 (probable ion channel CASTOR)
- LOC123114277 (probable ion channel CASTOR)
- LOC123117557 (putative ion channel POLLUX-like 2)
- LOC123123756 (probable ion channel CASTOR)
- LOC123180822 (putative ion channel POLLUX-like 2)
